Activation of pre-replication complex

Organism: Papaver somniferum
Source: Plant Reactome R-PSO-9645850

Inferred computationally, by protein orthology, from the curated rice pathway; names of forms and residue numbers follow that pathway's proteins.

Parent pathway: G1/S transition

Steps in order:

(1) Association of TOPBP1 with CDC45
Inputs: C5167_003340 + TOPBP1
Outputs: TOPBP1:CDC45
Location: nucleoplasm
Where:
  TOPBP1 = any of LOC113358165, LOC113356430
  TOPBP1:CDC45 = complex of C5167_003340, TOPBP1
Leads to: step 2

(2) Recruitment of CDC45
Inputs: MCM10:active pre-RC + TOPBP1:CDC45 [nucleoplasm]
Outputs: MCM10:active pre-RC:CDC45:TOPBP1 [nucleoplasm]
Where:
  MCM10:active pre-RC = complex of MCM2-7, origin of replication, Homologues of MCM10, ORC1-6
  MCM2-7 = complex of LOC113271481, C5167_008863, Homologues of MCM4, Homologues of MCM5, Homologues of MCM6, LOC113358143
  Homologues of MCM4 = any of LOC113289226, C5167_037719
  Homologues of MCM5 = any of LOC113310415, LOC113321931
  Homologues of MCM6 = any of LOC113289884, LOC113310752, LOC113289883
  Homologues of MCM10 = any of LOC113286069, LOC113330450
  ORC1-6 = complex of Homologues of ORC1, Homologues of ORC2, Homologues of ORC3, Homologues of ORC4, Homologues of ORC5, LOC113274009
  Homologues of ORC1 = any of LOC113357347, C5167_020574, C5167_042795, C5167_012617
  Homologues of ORC2 = any of LOC113286236, LOC113332107, LOC113310389
  Homologues of ORC3 = any of LOC113346708, LOC113313812
  Homologues of ORC4 = any of LOC113275437, LOC113359520, LOC113304687
  Homologues of ORC5 = any of LOC113323170, LOC113311552
  MCM10:active pre-RC:CDC45:TOPBP1 = complex of TOPBP1:CDC45, MCM10:active pre-RC
Leads to: step 3

(3) Association of RPA proteins with Pre-RC at origin
Inputs: MCM10:active pre-RC:CDC45:TOPBP1 + RPA-B + RPA-C
Outputs: MCM10:active pre-RC:CDC45:TOPBP1:RPA-BC
Location: nucleoplasm
Where:
  RPA-B = complex of Homologues of RPA1B, Homologues of RPA2A, Homologues of RPA3
  Homologues of RPA1B = any of LOC113271796, LOC113280878
  Homologues of RPA2A = any of LOC113293238, LOC113361995
  Homologues of RPA3 = any of LOC113321116, LOC113313188
  RPA-C = complex of Homologues of RPA3, Ghost homologue of RPA1C, Ghost homologue of RPA2C
  MCM10:active pre-RC:CDC45:TOPBP1:RPA-BC = complex of MCM10:active pre-RC:CDC45:TOPBP1, RPA-B, RPA-C
Leads to: step 5, step 4

(4) Binding of DNA polymerase epsilon at origin
Inputs: origin of replication + POLE
Outputs: POLE:origin complex
Location: nucleoplasm
Activators (+): MCM10:active pre-RC:CDC45:TOPBP1:RPA-BC
Where:
  POLE = complex of Ghost homologue of POLE1, LOC113304401
  POLE:origin complex = complex of POLE, origin of replication
Leads to: step 5

(5) Binding of DNA polymerase alpha:primase at origin
Inputs: DNA polymerase alpha:primase + POLE:origin complex
Outputs: DNA polymerase alpha:primase:POLE:origin complex
Location: nucleoplasm
Where:
  DNA polymerase alpha:primase = complex of LOC113297979, LOC113302626, LOC113271660, Ghost homologue of POLA4
  DNA polymerase alpha:primase:POLE:origin complex = complex of LOC113297979, LOC113302626, LOC113271660, Ghost homologue of POLA4, 2 Ghost homologue of POLE1, Ghost homologue of POLE2, LOC113304401, origin of replication
Leads on, in another pathway, to: Synthesis of 6-10 nucelotide RNA primer at origin (in DNA replication Initiation)

(6) Displacement of CDC6 from pre-replication complex
Inputs: Pre-RC
Outputs: Origin:ORC:MCM2-7 + LOC113308373
Location: nucleoplasm
Where:
  Pre-RC = complex of 2 MCM2-7, ORC1-6, LOC113308373
  Origin:ORC:MCM2-7 = complex of 2 MCM2-7, Origin of replication:ORC1-6
  Origin of replication:ORC1-6 = complex of ORC1-6, origin of replication
Leads to: step 7

(7) Association of MCM10 with pre-replication complex
Inputs: Origin:ORC:MCM2-7 [nucleoplasm] + Homologues of MCM10 [nucleoplasm]
Outputs: MCM10:active pre-RC

Genes (41): C5167_003340, C5167_008863, C5167_012617, C5167_020574, C5167_037719, C5167_042795, LOC113271481, LOC113271660, LOC113271796, LOC113274009, LOC113275437, LOC113280878, LOC113286069, LOC113286236, LOC113289226, LOC113289883, LOC113289884, LOC113293238, LOC113297979, LOC113302626, LOC113304401, LOC113304687, LOC113308373, LOC113310389, LOC113310415, LOC113310752, LOC113311552, LOC113313188, LOC113313812, LOC113321116, LOC113321931, LOC113323170, LOC113330450, LOC113332107, LOC113346708, LOC113356430, LOC113357347, LOC113358143, LOC113358165, LOC113359520, LOC113361995